CDP-diacylglycerol biosynthesis in Streptomyces venezuelae

Class: Phospholipid metabolism. Proteins placed by automatic annotation (unreviewed entries).

Sub-pathway: CDP-diacylglycerol from sn-glycerol 3-phosphate
Step 3 of 3: phosphatidate cytidylyltransferase (EC 2.7.7.41). Genes: DEJ47_27835 (A0A5P2BI20)
  a 1,2-diacyl-sn-glycero-3-phosphate + CTP + H(+) = a CDP-1,2-diacyl-sn-glycerol + diphosphate [RHEA:16229]
